Organism: Glaesserella australis. Proteins placed by automatic annotation (unreviewed entries).

Sub-pathway: UMP from uridine
Step 1 of 1: uridine/cytidine kinase (EC 2.7.1.48). Genes: udk (C5N92_01765, A0A328C3Y0)
  uridine + ATP = UMP + ADP + H(+) [RHEA:16825]
  cytidine + ATP = CMP + ADP + H(+) [RHEA:24674]

Sub-pathway: uracil from uridine (phosphorylase route)
Step 1 of 1: uridine phosphorylase (EC 2.4.2.3); pyrimidine-nucleoside phosphorylase (EC 2.4.2.2). Genes: C5N92_00625 (A0A328C2A2)
  uridine + phosphate = alpha-D-ribose 1-phosphate + uracil [RHEA:24388]

Sub-pathway: UMP from uracil
Step 1 of 1: uracil phosphoribosyltransferase (EC 2.4.2.9). Genes: upp (C5N92_07885, A0A328BWS8)
  UMP + diphosphate = 5-phospho-alpha-D-ribose 1-diphosphate + uracil [RHEA:13017]

Pathway: UMP biosynthesis via salvage pathway (pyrimidine metabolism) in Glaesserella australis.
